Spermidine biosynthesis in Niastella caeni

Class: Amine and polyamine biosynthesis. Proteins placed by automatic annotation (unreviewed entries).

Sub-pathway: spermidine from putrescine
Step 1 of 1: spermidine synthase (EC 2.5.1.16). Genes: speE (FAM09_01985, A0A4S8HYL2)
  S-adenosyl 3-(methylsulfanyl)propylamine + putrescine = S-methyl-5'-thioadenosine + spermidine + H(+) [RHEA:12721]
